Organism: Chloroflexus aggregans DSM 9485. Proteins placed by automatic annotation (unreviewed entries).

Member: hydroxymethylbilane synthase (EC 2.5.1.61). Genes: hemC (Cagg_1289, B8G818)
  4 porphobilinogen + H2O = hydroxymethylbilane + 4 NH4(+) [RHEA:13185]
Member: magnesium-protoporphyrin IX monomethyl ester (oxidative) cyclase (EC 1.14.13.81). Genes: acsF (Cagg_1285, B8G814)
  Mg-protoporphyrin IX 13-monomethyl ester + 3 NADPH + 3 O2 + 2 H(+) = 3,8-divinyl protochlorophyllide a + 3 NADP(+) + 5 H2O [RHEA:33235]

Pathway: chlorophyll biosynthesis (porphyrin-containing compound metabolism) in Chloroflexus aggregans DSM 9485.
